Protein homeostasis > ubiquitin-proteasome system > ubiquitin-fold protein deconjugation > RUB deconjugation > deneddylase activities
Oryza sativa Japonica Group, MapMan bin assignment (MapMan store resource 541)

Identifier: 19.2.3.3.2
Parent bin: Protein homeostasis > ubiquitin-proteasome system > ubiquitin-fold protein deconjugation > RUB deconjugation
Child terms with annotated genes: Protein homeostasis > ubiquitin-proteasome system > ubiquitin-fold protein deconjugation > RUB deconjugation > deneddylase activities > hydrolase (UCH1/2) (2); Protein homeostasis > ubiquitin-proteasome system > ubiquitin-fold protein deconjugation > RUB deconjugation > deneddylase activities > hydrolase (UCH3) (3); Protein homeostasis > ubiquitin-proteasome system > ubiquitin-fold protein deconjugation > RUB deconjugation > deneddylase activities > deneddylase (DEN1) (3)

Protein homeostasis > ubiquitin-proteasome system > ubiquitin-fold protein deconjugation > RUB deconjugation > deneddylase activities > hydrolase (UCH1/2) (2):
LOC4328506 LOC4331185

Protein homeostasis > ubiquitin-proteasome system > ubiquitin-fold protein deconjugation > RUB deconjugation > deneddylase activities > hydrolase (UCH3) (3):
LOC4330187, LOC4336569, LOC4337328

Protein homeostasis > ubiquitin-proteasome system > ubiquitin-fold protein deconjugation > RUB deconjugation > deneddylase activities > deneddylase (DEN1) (3):
- LOC4349534 (uncharacterized LOC4349534)
- LOC4351243 (uncharacterized LOC4351243)
- LOC_Os12g01290
